Pathway: Phenylalanine metabolism - Palaeococcus pacificus
KEGG pathway ppac00360
Organism: Palaeococcus pacificus (Prokaryotes > Archaea > Methanobacteriota > Palaeococcus)
Genes are placed on KEGG's reference pathway by orthology. The organism may not use every step.
Class: Metabolism > Amino acid metabolism

[Reactions]
Phenylpyruvate <=> L-Phenylalanine. L-Phenylalanine + 2-Oxoglutarate <=> Phenylpyruvate + L-Glutamate (R00694, EC 2.6.1.1, 2.6.1.9). Catalysed by aspartate aminotransferase: PAP_05920; histidinol-phosphate aminotransferase: PAP_03885.
